Multi-process regulation > phosphatidylinositol and inositol phosphate system > degradation > phosphatidylinositol 3-phosphate phosphatase (MTM)
Actinidia chinensis, MapMan bin assignment (PLAZA 5.0)

Identifier: 27.5.2.6
Parent bin: Multi-process regulation > phosphatidylinositol and inositol phosphate system > degradation

Genes assigned to this bin (1):
- Actinidia18569
